Path2Models BMID000000142631: Fatty acid elongation
Organism: Candidatus Kinetoplastibacterium blastocrithidii (ex Strigomonas culicis)
1 reaction and 1 gene.
The model assigns no subsystems; reactions are grouped by the KEGG pathway of their KEGG reaction, so a group may be only a fragment of its pathway. Arrows are two-way because the pipeline did not curate directions.

1. Palmitoyl-CoA hydrolase (MNXR1988_i), EC 3.1.2.2, 3.1.2.22
   H2O + palmitoyl-CoA <=> H(+) + palmitate + CoA  (intracellular)
   Genes: CKBE_00273
   KEGG R01274